Glycine cleavage in Pelosinus fermentans JBW45

Genome GCF_000271665.2 (Negativicutes); 5 of 5 orthologous groups present.

- GcvP1, Glycine cleavage system protein P (pyridoxal-binding), N-terminal domain (COG0403; EC 1.4.4.2): JBW_RS16270 (WP_007958388.1, 448 aa)
- GcvP2, Glycine cleavage system protein P (pyridoxal-binding), C-terminal domain (COG1003; EC 1.4.4.2): JBW_RS16265 (WP_007958386.1, 483 aa)
- GcvT, Glycine cleavage system protein T (aminomethyltransferase) (COG0404; EC 2.1.2.10): JBW_RS16280 (WP_007958392.1, 366 aa)
- GcvH, Glycine cleavage system protein H (lipoate-binding) (COG0509): JBW_RS16275 (WP_200897052.1, 130 aa)
- Lpd, Dihydrolipoyl dehydrogenase (COG1249; EC 1.8.1.4): JBW_RS01470 (WP_007961330.1, 664 aa), JBW_RS04700 (WP_007955520.1, 466 aa), JBW_RS04780 (WP_007960838.1, 460 aa), JBW_RS16245 (WP_007958378.1, 465 aa)
